A KEGG organism pathway
Organism: Heyndrickxia coagulans 2-6 (Prokaryotes > Bacteria > Bacilli > Heyndrickxia)
Derived from the reference map by orthology, which does not show that the pathway is active here.

Reaction sequence 1:
(1) Acetyl-CoA <=> Acetyl phosphate. Acetyl-CoA + Orthophosphate <=> CoA + Acetyl phosphate (R00230, EC 2.3.1.8). Catalysed by phosphate acetyltransferase: eutD (BCO26_2850).
(2) Acetyl phosphate <=> Acetate. ATP + Acetate <=> ADP + Acetyl phosphate (R00315, EC 2.7.2.1). Catalysed by acetate kinase: BCO26_0892, BCO26_1984.

Further reactions:
- L-Glutamate => 2-Oxoglutarate. L-Glutamate + NAD+ + H2O <=> 2-Oxoglutarate + Ammonia + NADH + H+ (R00243, EC 1.4.1.2). Catalysed by glutamate dehydrogenase: gudB (BCO26_1576).
- Taurine => 5-L-Glutamyl-taurine. (5-L-Glutamyl)-peptide + Taurine <=> Peptide + 5-L-Glutamyl-taurine (R01687, EC 2.3.2.2). Catalysed by gamma-glutamyltranspeptidase / glutathione hydrolase: BCO26_0670.
- L-Alanine <=> Pyruvate. L-Alanine + NAD+ + H2O <=> Pyruvate + Ammonia + NADH + H+ (R00396, EC 1.4.1.1). Catalysed by alanine dehydrogenase: BCO26_1980.

This pathway is Taurine and hypotaurine metabolism - Heyndrickxia coagulans 2-6.
KEGG pathway bck00430
Class: Metabolism > Metabolism of other amino acids

Modules complete in this genome:
- Phosphate acetyltransferase-acetate kinase pathway, acetyl-CoA => acetate (M00579)
